One subsystem of EMBL GEMs Deinococcus wulumuqiensis R13, a genome-scale metabolic model of Deinococcus wulumuqiensis R13: 92 reactions and 64 genes.
The model file names no subsystems; reactions are grouped by the subsystem or pathway that their identifiers have in BiGG, VMH, KEGG or MetaCyc, so a group may be only a fragment of its pathway.

- H2O + 2-Hydroxyhepta-2-4-dienedioate → 2,4-Dihydroxyhept-2-enedioate in the cytosol. 2hh24dd hydratase, encoded by WP_017869752.1.
- 2,4-Dihydroxyhept-2-enedioate → Pyruvate + Succinic semialdehyde in the cytosol. 2,4-dihydroxyhept-2-ene-1,7-dioic acid aldolase (EC 4.1.2.52), encoded by WP_017869452.1.
- 5-Dehydro-D-gluconate + H+ + NADPH ⇌ D-Gluconate + NADP+ in the cytosol. 5-dehydro-D-gluconate reductase (EC 1.1.1.69), encoded by WP_017871409.1.
- ATP + D-Gluconate → 6-Phospho-D-gluconate + ADP + H+ in the cytosol. Gluconokinase (EC 2.7.1.12), no gene assigned.
- N-acetylmuramate 6-phosphate + H2O → N-Acetyl-D-glucosamine 6-phosphate + D-Lactate in the cytosol. N-acetylmuramate 6-phosphate hydrolase (EC 4.2.1.126), encoded by WP_017871727.1.
- N-Acetyl-D-glucosamine 6-phosphate + H2O → Acetate + D-Glucosamine 6-phosphate in the cytosol. N-acetylglucosamine-6-phosphate deacetylase (EC 3.5.1.25), encoded by WP_017869772.1.
- N-Acetyl-D-mannosamine 6-phosphate ⇌ N-Acetyl-D-glucosamine 6-phosphate in the cytosol. N-acetylmannosamine 6-phosphate epimerase (EC 5.1.3.9), encoded by WP_017869104.1.
- Methanol + NAD+ ⇌ Formaldehyde + H+ + NADH in the cytosol. Alcohol dehydrogenase (methanol) (EC 1.1.1.244), no gene assigned.
- H2O + NADP+ + Propanal → 2 H+ + NADPH + Propionate (n-C3:0) in the cytosol. Aldehyde dehydrogenase (propanal, NADP), encoded by WP_017870833.1.
- ATP + CoA + Propionate (n-C3:0) → ADP + Phosphate + Propanoyl-CoA in the cytosol. Acetate-CoA ligase (ADP-forming) (EC 6.2.1.13), no gene assigned.
- 2-Oxobutanoate + CoA + Ferredoxin (oxidized form 4:2) ⇌ CO2 + H+ + Propanoyl-CoA + Ferredoxin (reduced form 4:2) in the cytosol. Pyruvate synthase, no gene assigned.
- Phosphate + Propanoyl-CoA → CoA + Propanoyl phosphate in the cytosol. Phosphate acetyltransferase (EC 2.3.1.8), encoded by WP_017870765.1.
- ADP + Propanoyl phosphate ⇌ ATP + Propionate (n-C3:0) in the cytosol. Propionate kinase (EC 2.7.2.15), encoded by WP_017871566.1.
- N-Acetyl-D-mannosamine + ATP → N-Acetyl-D-mannosamine 6-phosphate + ADP + H+ in the cytosol. N-acetyl-D-mannosamine kinase (EC 2.7.1.60), encoded by WP_017869547.1.
- D Arabinose ⇌ D-Ribulose in the cytosol. L-fucose isomerase (EC 5.3.1.3), encoded by WP_017869356.1.
- H2O + Cyclic diguanosine monophosphate → H+ + 5-Phosphoguanylyl(3->5)guanosine in the cytosol. 3,5-cyclic-nucleotide phosphodiesterase, encoded by WP_017870529.1 or WP_017871168.1 or WP_017871542.1 or WP_017872011.1 or WP_025567405.1.
- Cytidine + H2O → Cytosine + D-Ribose in the cytosol. Cytidine hydrolase (EC 3.2.2.8), encoded by WP_017870055.1.
- ATP + D-Ribose → ADP + H+ + Alpha-D-Ribose 5-phosphate in the cytosol. Ribokinase (EC 2.7.1.15), encoded by WP_017869249.1 or WP_017869776.1.
- Alpha-D-Ribose 1-phosphate ⇌ Alpha-D-Ribose 5-phosphate in the cytosol. Phosphopentomutase (EC 5.4.2, 5.4.2.2, 5.4.2.7), encoded by WP_017869824.1.
- H2O + Alpha-D-Ribose 5-phosphate → Phosphate + D-Ribose in the cytosol. Ribose 5-phosphate phosphatase, encoded by WP_017869836.1.
- ATP + Deoxyribose → 2-Deoxy-D-ribose 5-phosphate + ADP + H+ in the cytosol. Deoxyribokinase (EC 2.7.1.15), encoded by WP_017869249.1.
- 2-Deoxy-D-ribose 5-phosphate → Acetaldehyde + Glyceraldehyde 3-phosphate in the cytosol. Deoxyribose-phosphate aldolase (EC 4.1.2.4), encoded by WP_017869913.1.
- Acetaldehyde + H2O + NAD+ → Acetate + 2 H+ + NADH in the cytosol. Aldehyde dehydrogenase (acetaldehyde, NAD) (EC 1.2.1.5), encoded by WP_017870833.1.
- Acetaldehyde + H2O + NADP+ → Acetate + 2 H+ + NADPH in the cytosol. Aldehyde dehydrogenase (acetaldehyde, NADP) (EC 1.2.1.5), encoded by WP_017870833.1.
- D-Tagatose 1,6-biphosphate ⇌ Dihydroxyacetone phosphate + Glyceraldehyde 3-phosphate in the cytosol. Tagatose-bisphosphate aldolase (EC 4.1.2.40), no gene assigned.
- Glycerol 3-phosphate + NADP+ ⇌ Dihydroxyacetone phosphate + H+ + NADPH in the cytosol. Glycerol-3-phosphate dehydrogenase (NADP) (EC 1.1.1.94), encoded by WP_017870354.1.
- 2-Deoxy-D-ribose 1-phosphate ⇌ 2-Deoxy-D-ribose 5-phosphate in the cytosol. Phosphopentomutase 2 (deoxyribose) (EC 5.4.2.7), encoded by WP_017869824.1.
- H2O + Sucrose 6-phosphate → D-Fructose + D-Glucose 6-phosphate in the cytosol. Beta-fructofuranosidase (EC 3.2.1.26), encoded by WP_017869446.1.
- ATP + D-Fructose → ADP + D-Fructose 6-phosphate + H+ in the cytosol. Hexokinase (D-fructose:ATP) (EC 2.7.1.4), encoded by WP_017871293.1 or WP_025566830.1.
- D-Fructose 6-phosphate + H2O → D-Fructose + Phosphate in the cytosol. D-fructose 6-phosphate phosphatase, encoded by WP_017869836.1.
- D-Mannose 6-phosphate ⇌ D-Fructose 6-phosphate in the cytosol. Mannose-6-phosphate isomerase (EC 5.3.1.8), encoded by WP_017869779.1 or WP_017869780.1 or WP_025567702.1.
- D-Glucose 1-phosphate ⇌ D-Glucose 6-phosphate in the cytosol. Phosphoglucomutase (EC 5.4.2.5), encoded by WP_017869113.1 or WP_017870582.1 or WP_017871046.1 or WP_051056497.1.
- D-Glucose 6-phosphate + UDPglucose → H+ + Alpha,alpha'-Trehalose 6-phosphate + UDP in the cytosol. Alpha,alpha-trehalose-phosphate synthase (UDP-forming) (EC 2.4.1.15), no gene assigned.
- H2O + Alpha,alpha'-Trehalose 6-phosphate → D-Glucose 6-phosphate + D-Glucose in the cytosol. Trehalose-6-phosphate hydrolase (EC 3.2.1.93), encoded by WP_017869141.1.
- H2O + Alpha,alpha'-Trehalose 6-phosphate → Phosphate + Trehalose in the cytosol. Trehalose-phosphatase (EC 3.1.3.12), encoded by WP_017871566.1.
- Trehalose ⇌ Maltose in the cytosol. Maltose trehalose isomerase (EC 5.4.99.16), encoded by WP_017871488.1.
- Maltose + Maltotriose → D-Glucose + Maltotetraose in the cytosol. Amylomaltase (maltotriose) (EC 2.4.1.25), encoded by WP_017869545.1.
- Maltose + Maltotetraose → D-Glucose + Maltopentaose in the cytosol. Amylomaltase (maltotetraose) (EC 2.4.1.25), encoded by WP_017869545.1.
- Maltose + Maltopentaose → D-Glucose + Maltohexaose in the cytosol. Amylomaltase (maltopentaose) (EC 2.4.1.25), encoded by WP_017869545.1.
- Maltose + Maltohexaose → D-Glucose + Maltoheptaose in the cytosol. Amylomaltase (maltohexaose) (EC 2.4.1.25), encoded by WP_017869545.1.
- H2O + Maltoheptaose → D-Glucose + Maltohexaose in the cytosol. Maltodextrin glucosidase (maltoheptaose) (EC 3.2.1.20), encoded by WP_017869141.1 or WP_017870783.1 or WP_017872010.1.
- H2O + Maltohexaose → D-Glucose + Maltopentaose in the cytosol. Maltodextrin glucosidase (maltohexaose) (EC 3.2.1.20), encoded by WP_017869141.1 or WP_017870783.1 or WP_017872010.1.
- H2O + Maltopentaose → D-Glucose + Maltotetraose in the cytosol. Maltodextrin glucosidase (maltopentaose) (EC 3.2.1.74), encoded by WP_017869141.1 or WP_017870783.1 or WP_017872010.1.
- H2O + Maltotetraose → D-Glucose + Maltotriose in the cytosol. Maltodextrin glucosidase (maltotetraose), encoded by WP_017869141.1 or WP_017870783.1 or WP_017872010.1.
- H2O + Maltotriose → D-Glucose + Maltose in the cytosol. Maltodextrin glucosidase (maltotriose) (EC 3.2.1.20), encoded by WP_017869141.1 or WP_017870783.1 or WP_017872010.1.
- Maltotetraose → Maltosyltrehalose in the cytosol. Maltooligosyltrehalose synthase (maltotetraose), encoded by WP_017871545.1.
- H2O + Maltosyltrehalose → Maltose + Trehalose in the cytosol. Maltooligosyltrehalose trehalohydrolase (maltosyltrehalose), encoded by WP_081608325.1.
- Maltopentaose → Maltotriosyltrehalose in the cytosol. Maltooligosyltrehalose synthase (maltopentaose), encoded by WP_017871545.1.
- H2O + Maltotriosyltrehalose → Maltotriose + Trehalose in the cytosol. Maltooligosyltrehalose trehalohydrolase (maltotriosyltrehalose), encoded by WP_081608325.1.
- Maltohexaose → Maltotetraosyltrehalose in the cytosol. Maltooligosyltrehalose synthase (maltohexaose), encoded by WP_017871545.1.
- H2O + Maltotetraosyltrehalose → Maltotetraose + Trehalose in the cytosol. Maltooligosyltrehalose trehalohydrolase (maltotetraosyltrehalose), encoded by WP_081608325.1.
- Maltoheptaose → Maltopentaosyltrehalose in the cytosol. Maltooligosyltrehalose synthase (maltoheptaose), encoded by WP_017871545.1.
- H2O + Maltopentaosyltrehalose → Maltopentaose + Trehalose in the cytosol. Maltooligosyltrehalose trehalohydrolase (maltopentaosyltrehalose), encoded by WP_081608325.1.
- Formyl-CoA + Oxalate ⇌ Formate + Oxalyl-CoA in the cytosol. Formyl-CoA Transferase (EC 2.8.3.16), encoded by WP_051056494.1.
- ATP + D-Fructose 1-phosphate → ADP + D-Fructose 1,6-bisphosphate + H+ in the cytosol. Fructose-1-phosphate kinase (EC 2.7.1.56), encoded by WP_017870733.1.
- H2O + Melibiose → D-Galactose + D-Glucose in the cytosol. A-galactosidase (melibiose) (EC 3.2.1.22), encoded by WP_017872010.1.
- ATP + D-Galactose ⇌ ADP + Alpha-D-Galactose 1-phosphate + H+ in the cytosol. Galactokinase (EC 2.7.1.6), no gene assigned.
- Alpha-D-Galactose 1-phosphate + UDPglucose ⇌ D-Glucose 1-phosphate + UDPgalactose in the cytosol. UDPglucose--hexose-1-phosphate uridylyltransferase (EC 2.7.7.12), no gene assigned.
- UDPglucose ⇌ UDPgalactose in the cytosol. UDPglucose 4-epimerase (EC 5.1.3.2), encoded by WP_017871199.1 or WP_017871977.1 or WP_025567803.1.
- Galactitol 1-phosphate + NAD+ ⇌ H+ + NADH + D-Tagatose 6-phosphate in the cytosol. Galactitol-1-phosphate dehydrogenase (EC 1.1.1.251, 1.1.1.), no gene assigned.
- ATP + D-Tagatose 6-phosphate → ADP + H+ + D-Tagatose 1,6-biphosphate in the cytosol. Phosphofructokinase (EC 2.7.1.56), encoded by WP_017870113.1.
- Hydroxypyruvate ⇌ 2-Hydroxy-3-oxopropanoate in the cytosol. Hydroxypyruvate isomerase (EC 5.3.1.22), no gene assigned.
- 2-Hydroxy-3-oxopropanoate + H+ + NADH ⇌ (R)-Glycerate + NAD+ in the cytosol. Tartronate semialdehyde reductase (EC 1.1.1.60), encoded by WP_017870458.1.
- H+ + Hydroxypyruvate + NADH → (R)-Glycerate + NAD+ in the cytosol. Hydroxypyruvate reductase (NADH) (EC 1.1.1.81), encoded by WP_025567941.1.
- 5-Dehydro-D-gluconate + H+ + NADH ⇌ L-Idonate + NAD+ in the cytosol. L-idonate 5-dehydrogenase (EC 1.1.1.366), no gene assigned.
- Myo-Inositol + NADP+ ⇌ H+ + NADPH + 2-Inosose in the cytosol. Ketoinositol reductase, encoded by WP_017870545.1.
- H2O + L-Lactaldehyde + NAD+ → 2 H+ + L-Lactate + NADH in the cytosol. Lactaldehyde dehydrogenase (EC 1.2.1.22), encoded by WP_017870833.1.
- H+ + L-Lactaldehyde + NADH ⇌ (S)-Propane-1,2-diol + NAD+ in the cytosol. Lacaldehyde reductase (S-propane-1,2-diol forming) (EC 1.1.1.77), no gene assigned.
- D-Malate + NAD+ → CO2 + NADH + Pyruvate in the cytosol. Malate decarboxylating oxidoreductase (decarboxylating) (EC 1.1.1.83), no gene assigned.
- 2-Methylcitrate → Cis-2-Methylaconitate + H2O in the cytosol. 2-methylcitrate dehydratase (EC 4.2.1.79), no gene assigned.
- Cis-2-Methylaconitate + H2O ⇌ Methylisocitrate in the cytosol. 2-methylisocitrate dehydratase (EC 4.2.1.99), encoded by WP_017869376.1.
- Succinyl-CoA → (S)-Methylmalonyl-CoA in the cytosol. Methylmalonyl-CoA mutase, encoded by WP_017871679.1.
- H+ + (S)-Methylmalonyl-CoA → CO2 + Propanoyl-CoA in the cytosol. Methylmalonyl-CoA decarboxylase (EC 4.1.1.9), no gene assigned.
- (R)-Methylmalonyl-CoA ⇌ (S)-Methylmalonyl-CoA in the cytosol. Methylmalonyl-CoA epimerase (EC 5.1.99.1), encoded by WP_017869374.1 or WP_017871842.1.
- Succinyl-CoA → (R)-Methylmalonyl-CoA in the cytosol. Methylmalonyl-CoA mutase (EC 5.4.99.2), encoded by WP_017871679.1 or (WP_017871483.1 and WP_025567349.1).
- H2O + 2-Oxopent-4-enoate → 4-Hydroxy-2-oxopentanoate in the cytosol. 2-oxopent-4-enoate hydratase (EC 4.2.1.80), encoded by WP_017869752.1.
- 4-Hydroxy-2-oxopentanoate → Acetaldehyde + Pyruvate in the cytosol. 4-hydroxy-2-oxopentanoate aldolase (EC 4.1.3.39), no gene assigned.
- ATP + CoA + Phenylacetic acid → AMP + Phenylacetyl-CoA + Diphosphate in the cytosol. Phenylacetate-CoA ligase (EC 6.2.1.30), encoded by WP_017869477.1.
- H+ + NADPH + O2 + Phenylacetyl-CoA → H2O + NADP+ + Ring 1,2-epoxyphenylacetyl-CoA in the cytosol. Ring 1,2-phenylacetyl-CoA epoxidase (NADPH), no gene assigned.
- Ring 1,2-epoxyphenylacetyl-CoA ⇌ 2-oxepin-2(3H)-ylideneacetyl-CoA in the cytosol. Ring 1,2-epoxyphenylacetyl-CoA isomerase (oxepin-CoA forming), encoded by WP_017870504.1.
- 2-oxepin-2(3H)-ylideneacetyl-CoA + 2 H2O + NADP+ → 3-oxo-5,6-dehydrosuberyl-CoA + 2 H+ + NADPH in the cytosol. Oxepin-CoA hydrolase/ 3-oxo-5,6-dehydrosuberyl-CoA semialdehyde dehydrogenase (NADP+), encoded by WP_017870861.1.
- 3-oxo-5,6-dehydrosuberyl-CoA + CoA → 2,3-dehydroadipyl-CoA + Acetyl-CoA in the cytosol. 3-oxo-5,6-dehydrosuberyl-CoA thiolase (EC 2.3.1.223), encoded by WP_017869778.1 and WP_017870504.1.
- 2,3-dehydroadipyl-CoA + H2O ⇌ (3S)-3-Hydroxyadipyl-CoA in the cytosol. 2,3-dehydroadipyl-CoA hydratase (EC 4.2.1.17), encoded by WP_017869286.1.
- (3S)-3-Hydroxyadipyl-CoA + NAD+ ⇌ H+ + NADH + 3-Oxoadipyl-CoA in the cytosol. 3-hydroxyadipyl-CoA dehydrogenase (NAD+) (EC 1.1.1.35), no gene assigned.
- 2-Phosphoglycolate + H2O → Glycolate + Phosphate in the cytosol. Phosphoglycolate phosphatase (EC 3.1.3.18), encoded by WP_017870657.1 or WP_017871579.1 or WP_051056497.1.
- D-Mannose 1-phosphate ⇌ D-Mannose 6-phosphate in the cytosol. Phosphomannomutase (EC 5.4.2.8), encoded by WP_017870314.1 or WP_017871046.1.
- H2O + D-Mannose 6-phosphate → D-Mannose + Phosphate in the cytosol. Mannose 6-phosphate phosphatase, encoded by WP_017869836.1.
- ATP + D-Mannose → ADP + H+ + D-Mannose 6-phosphate in the cytosol. Hexokinase (D-mannose:ATP) (EC 2.7.1.7), no gene assigned.
- H2O + Sucrose → D-Fructose + D-Glucose in the cytosol. Sucrose hydrolyzing enzyme (EC 3.2.1.48), encoded by WP_017869141.1 or WP_017869446.1.
- H2O + Uridine → D-Ribose + Uracil in the cytosol. Uridine hydrolase (EC 3.2.2.3), encoded by WP_017870055.1.
- Glycerol 3-phosphate + H2O → Glycerol + Phosphate in the cytosol. Glycerol-3-phosphatase (EC 3.1.3.21), encoded by WP_017869836.1.
- ATP + Glycerol → ADP + Glycerol 3-phosphate + H+ in the cytosol. Glycerol kinase (EC 2.7.1.30), encoded by WP_017870196.1.

Subsystem: Alternate Carbon Metabolism